# Lysine degradation - Anoxybacillus flavithermus
KEGG pathway afl00310
Organism: Anoxybacillus flavithermus (Prokaryotes > Bacteria > Bacilli > Anoxybacillus)
Genes are placed on KEGG's reference pathway by orthology. The organism may not use every step.
Class: Metabolism > Amino acid metabolism

## Reactions
* 5-Aminopentanoate <=> 5-Oxopentanoate. 5-Aminopentanoate + 2-Oxoglutarate <=> 5-Oxopentanoate + L-Glutamate (R02274, EC 2.6.1.48). Catalysed by 4-aminobutyrate aminotransferase / (S)-3-amino-2-methylpropionate transaminase / 5-aminovalerate transaminase: gabT (Aflv_1242).
* Acetoacetyl-CoA => Acetyl-CoA. 2 Acetyl-CoA <=> CoA + Acetoacetyl-CoA (R00238, EC 2.3.1.9). Catalysed by acetyl-CoA C-acetyltransferase: mmgA (Aflv_2739).
* Enzyme N6-(dihydrolipoyl)lysine => Enzyme N6-(lipoyl)lysine. Enzyme N6-(dihydrolipoyl)lysine + NAD+ <=> Enzyme N6-(lipoyl)lysine + NADH + H+ (R07618, EC 1.8.1.4). Catalysed by dihydrolipoyl dehydrogenase: lpdV (Aflv_0961), pdhD (Aflv_1891).
* 4-Trimethylammoniobutanal => 4-Trimethylammoniobutanoate. 4-Trimethylammoniobutanal + NAD+ + H2O <=> 4-Trimethylammoniobutanoate + NADH + H+ (R03283, EC 1.2.1.3). Catalysed by aldehyde dehydrogenase (NAD+): Aflv_0271, dhaS (Aflv_1184).
